Organism: Vibrio superstes NBRC 103154. Proteins placed by automatic annotation (unreviewed entries).

Sub-pathway: prephenate from chorismate
Step 1 of 1: chorismate mutase (EC 5.4.99.5); prephenate dehydrogenase (EC 1.3.1.12). Genes: VSU01S_07120 (A0A511QMU0)
  chorismate = prephenate [RHEA:13897]
  prephenate + NAD(+) = 3-(4-hydroxyphenyl)pyruvate + CO2 + NADH [RHEA:13869]
Step 1 of 1: chorismate mutase (EC 5.4.99.5); prephenate dehydratase (EC 4.2.1.51). Genes: VSU01S_07170 (A0A511QPK4)
  chorismate = prephenate [RHEA:13897]
  prephenate + H(+) = 3-phenylpyruvate + CO2 + H2O [RHEA:21648]

Pathway: prephenate biosynthesis (metabolic intermediate biosynthesis) in Vibrio superstes NBRC 103154.
